Pathway: TGF-beta signaling pathway - Delphinus delphis (saddleback dolphin)
KEGG pathway ddp04350
Organism: Delphinus delphis (saddleback dolphin) (Eukaryotes > Animals > Mammals > Artiodactyla)
The steps and any description are KEGG's general ones. This genome's genes are matched to them by orthology.
Class: Environmental Information Processing > Signal transduction

The transforming growth factor-beta (TGF-beta) family members, which include TGF-betas, activins and bone morphogenetic proteins (BMPs), are structurally related secreted cytokines found in species ranging from worms and insects to mammals. A wide spectrum of cellular functions such as proliferation, apoptosis, differentiation and migration are regulated by TGF-beta family members. TGF-beta family member binds to the Type II receptor and recruits Type I, whereby Type II receptor phosphorylates and activates Type I. The Type I receptor, in turn, phosphorylates receptor-activated Smads ( R-Smads: Smad1, Smad2, Smad3, Smad5, and Smad8). Once phosphorylated, R-Smads associate with the co-mediator Smad, Smad4, and the heteromeric complex then translocates into the nucleus. In the nucleus, Smad complexes activate specific genes through cooperative interactions with other DNA-binding and coactivator (or co-repressor) proteins.

[Interactions and regulation (reference wiring, genes placed by orthology)]
- BMP2/BMP4/BMP6 activates BMPR1A/BMPR1B/ACVR1.
- BMPR1A/BMPR1B/ACVR1 activates SMAD1/SMAD5/SMAD9 by phosphorylation.
- BMPR1A/BMPR1B/ACVR1 binds BMPR2/ACVR2A and the complex of HJV + NEO1.
- INHBB activates BMPR1A/BMPR1B/ACVR1.
- The complex of SMAD4 + SMAD1/SMAD5/SMAD9 induces expression of HAMP.
- The complex of Fe3+ + 132425000 [TF] activates TFRC.
- TFRC activates the complex of TFR2 + HFE.
- The complex of TFR2 + HFE binds HJV.
- Fe3+ binds 132425000 [TF].
- NEO1 binds HJV.
- RGMA/RGMB binds BMPR1A/BMPR1B/ACVR1.
- SMAD1/SMAD5/SMAD9 activates SMAD4.
- HFE binds TFR2.
- GREM1 inhibits BMP2 group (BMP2, BMP4, BMP5, BMP6, BMP7, BMP8B, GDF5, GDF6, GDF7, AMH, 132420017 [BMP8]).
- BMP2 group activates BMPR2/AMHR2.
- NBL1 inhibits BMP2 group.
- CHRD inhibits BMP2 group.
- BMP2/BMP4 activates BMPR1A/BMPR1B/ACVR1.
- NOG inhibits BMP2 group.
- BAMBI inhibits BMPR1A/BMPR1B/ACVR1.
- The complex of SMAD4 + SMAD1/SMAD5/SMAD9 induces expression of ID1 group (ID1, ID2, ID3, ID4).
- MAPK1/MAPK3 inhibits SMAD1/SMAD5/SMAD9 and SMAD2/SMAD3.
- SMAD2/SMAD3 activates SMAD4.
- TMEM53 inhibits SMAD1/SMAD5/SMAD9.
- LEMD3 inhibits SMAD1/SMAD5/SMAD9 and SMAD2/SMAD3.
- THBS1 inhibits LTBP1.
- LTBP1 inhibits TGFB1/TGFB2/TGFB3.
- TGFB1/TGFB2/TGFB3 activates TGFBR2.
- TGFBR2 activates RHOA and PPP2R1B group (PPP2R1B, PPP2CB, PPP2CA, 132416386 [PPP2R1]).
- PPP2R1B group activates RPS6KB1/RPS6KB2 by dephosphorylation.
- RHOA activates ROCK1.
- DCN inhibits TGFB1/TGFB2/TGFB3.
- IFNG indirectly activates SMAD6.
- SMAD6 inhibits SMAD2/SMAD3 and SMAD1/SMAD5/SMAD9.
- SMAD6 binds SMURF2/SMURF1.
- SMURF2/SMURF1 inhibits the complex of TGFBR2 + TGFBR1.
- TNF indirectly activates SMAD6.
- BAMBI inhibits TGFBR1.
- TGFBR1 activates SMAD2/SMAD3 by phosphorylation.
- ZFYVE16/ZFYVE9 dissociates from SMAD2/SMAD3.
- The complex of SMAD4 + SMAD2/SMAD3 activates the complex of TFDP1 + E2F5/E2F4 + RBL1.
- The complex of TFDP1 + E2F5/E2F4 + RBL1 represses expression of MYC.
- MYC inhibits 132427410 [CDKN2B].
- The complex of SKP1 + CUL1 + RBX1 inhibits SMAD2/SMAD3.
- SKI binds the complex of NCOR1 + SKIL + HDAC1/HDAC2 + SIN3A.
- The complex of SKI + NCOR1 + SKIL + HDAC1/HDAC2 + SIN3A inhibits SMAD4.
- FMOD inhibits TGFB1/TGFB2/TGFB3.
- EMP3 binds TGFBR2.
- LRRC32/NRROS activates TGFB1/TGFB2/TGFB3 by binding.
- TGIF2 inhibits SMAD2/SMAD3.
- The complex of SP1 + EP300/CREBBP induces expression of 132427410 [CDKN2B].
- FST inhibits INHBA group (INHBA, INHBB, INHBC, INHBE).
- INHBA group activates ACVR2A/ACVR2B.
- INHBA group inhibits TGFB1/TGFB2/TGFB3 and NODAL.
- NODAL activates ACVR2A/ACVR2B.
- IGSF1 inhibits ACVR1/ACVR1B.
- ACVR1/ACVR1B activates SMAD2/SMAD3 by phosphorylation.
- BAMBI inhibits ACVR1/ACVR1B.
- ACVR1B/ACVR1C activates SMAD2/SMAD3 by phosphorylation.
- The complex of SMAD4 + SMAD2/SMAD3 induces expression of PITX2.

[Genes]
- SKP1 (132423284): (RefSeq) S-phase kinase-associated protein 1 [K03094]
- TNF (132431776): tumor necrosis factor [K03156]
- CUL1 (132431270): cullin 1 [K03347]
- 132416386: serine\/threonine-protein phosphatase 2A 65 kDa regulatory subunit A alpha isoform [K03456]
- PPP2R1B (132429542): (RefSeq) serine\/threonine-protein phosphatase 2A 65 kDa regulatory subunit A beta isoform [K03456]
- RBX1 (132434105): (RefSeq) E3 ubiquitin-protein ligase RBX1 isoform X1 [K03868; EC 2.3.2.32]
- MAPK1 (132436061): (RefSeq) mitogen-activated protein kinase 1 isoform X1 [K04371; EC 2.7.11.24]
- MAPK3 (132438124): (RefSeq) mitogen-activated protein kinase 3 [K04371; EC 2.7.11.24]
- MYC (132413270): Myc proto-oncogene protein [K04377]
- PPP2CB (132417549): (RefSeq) serine/threonine-protein phosphatase 2A catalytic subunit beta isoform [K04382; EC 3.1.3.16]
- PPP2CA (132423282): (RefSeq) serine/threonine-protein phosphatase 2A catalytic subunit alpha isoform [K04382; EC 3.1.3.16]
- TGFBR2 (132432126): TGF-beta receptor type-2 isoform X1 [K04388; EC 2.7.11.30]
- EP300 (132434106): (RefSeq) histone acetyltransferase p300 [K04498; EC 2.3.1.48]
- CREBBP (132437967): (RefSeq) CREB-binding protein isoform X1 [K04498; EC 2.3.1.48]
- SMAD2 (132436266): mothers against decapentaplegic homolog 2 [K04500]
- SMAD4 (132436288): mothers against decapentaplegic homolog 4 [K04501]
- RHOA (132432289): Ras homolog gene family, member A [K04513]
- ROCK1 (132436174): (RefSeq) rho-associated protein kinase 1 isoform X1 [K04514; EC 2.7.11.39]
- NCOR1 (132414643): (RefSeq) nuclear receptor corepressor 1 isoform X1 [K04650]
- CHRD (132424867): chordin [K04657]
- NOG (132414040): noggin [K04658]
- DCN (132433941): decorin [K04660]
- FST (132423584): follistatin [K04661]
- BMP4 (132419547): bone morphogenetic protein 4 isoform X1 [K04662]
- BMP5 (132431594): bone morphogenetic protein 5 [K04663]
- GDF5 (132438515): growth/differentiation factor 5 [K04664]
- AMH (132421719): muellerian-inhibiting factor [K04665]
- NODAL (132439959): nodal homolog [K04666]
- INHBA (132430897): inhibin beta A chain [K04667]
- ACVR2A (132428652): activin receptor type-2A isoform X1 [K04670; EC 2.7.11.30]
- BMPR2 (132428430): bone morphogenetic protein receptor type-2 [K04671; EC 2.7.11.30]
- AMHR2 (132434557): anti-Muellerian hormone type-2 receptor isoform X1 [K04672; EC 2.7.11.30]
- BMPR1A (132439879): bone morphogenetic protein receptor type-1A [K04673; EC 2.7.11.30]
- TGFBR1 (132427215): TGF-beta receptor type-1 isoform X1 [K04674; EC 2.7.11.30]
- ACVR1 (132428622): activin receptor type-1 [K04675; EC 2.7.11.30]
- SMAD1 (132425799): mothers against decapentaplegic homolog 1 [K04676]
- SMAD6 (132420883): mothers against decapentaplegic homolog 6 [K04677]
- SMURF2 (132414542): (RefSeq) E3 ubiquitin-protein ligase SMURF2 [K04678; EC 2.3.2.26]
- SMURF1 (132438331): (RefSeq) E3 ubiquitin-protein ligase SMURF1 isoform X1 [K04678; EC 2.3.2.26]
- ZFYVE16 (132423461): MAD, mothers against decapentaplegic interacting protein [K04679]
- ZFYVE9 (132432068): MAD, mothers against decapentaplegic interacting protein [K04679]
- ID1 (132438570): DNA-binding protein inhibitor ID1 [K04680]
- RBL1 (132437570): retinoblastoma-like protein 1 [K04681]
- E2F5 (132413094): transcription factor E2F4/5 [K04682]
- E2F4 (132416328): transcription factor E2F4/5 [K04682]
- TFDP1 (132413727): (RefSeq) transcription factor Dp-1 isoform X1 [K04683]
- SP1 (132433724): transcription factor Sp1 [K04684]
- 132427410: cyclin-dependent kinase inhibitor 2B [K04685]
- PITX2 (132425564): paired-like homeodomain transcription factor 2 [K04686]
- IFNG (132433235): interferon gamma [K04687]
- RPS6KB1 (132414081): (RefSeq) ribosomal protein S6 kinase beta-1 isoform X1 [K04688; EC 2.7.11.1]
- RPS6KB2 (132430126): (RefSeq) ribosomal protein S6 kinase beta-2 isoform X1 [K04688; EC 2.7.11.1]
- HDAC1 (132429674): (RefSeq) histone deacetylase 1 isoform X1 [K06067; EC 3.5.1.98]
- HDAC2 (132436979): (RefSeq) histone deacetylase 2 [K06067; EC 3.5.1.98]
- TFRC (132424784): transferrin receptor [K06503]
- NEO1 (132420842): neogenin [K06766]
- FBN1 (132420610): fibrillin 1 [K06825]
- RGMB (132423396): RGM domain family member B [K06847]
- FMOD (132414091): fibromodulin [K08121]
- BAMBI (132421144): BMP and activin membrane-bound inhibitor [K10162]
- SIN3A (132420813): (RefSeq) paired amphipathic helix protein Sin3a [K11644]
- TGFB1 (132416473): transforming growth factor beta-1 proprotein isoform X1 [K13375]
- TGFB2 (132415140): transforming growth factor beta-2 proprotein isoform X1 [K13376]
- TGFB3 (132419482): transforming growth factor beta-3 proprotein [K13377]
- ACVR1B (132433694): activin receptor type-1B isoform X1 [K13567; EC 2.7.11.30]
- ACVR1C (132428623): activin receptor type-1C isoform X1 [K13568; EC 2.7.11.30]
- BMPR1B (132425288): bone morphogenetic protein receptor type-1B isoform X1 [K13578; EC 2.7.11.30]
- ACVR2B (132432163): activin receptor type-2B [K13596; EC 2.7.11.30]
- 132425000: serotransferrin-like [K14736]
- BMP6 (132432843): bone morphogenetic protein 6 [K16620]
- BMP7 (132438988): bone morphogenetic protein 7 [K16621]
- 132420017: bone morphogenetic protein 8 [K16622]
- BMP8B (132430723): bone morphogenetic protein 8B [K16622]
- SMAD5 (132423263): mothers against decapentaplegic homolog 5 [K16790]
- SMAD9 (132413816): mothers against decapentaplegic homolog 9 [K16791]
- THBS1 (132420497): thrombospondin 1 [K16857]
- ID2 (132435140): DNA-binding protein inhibitor ID2 [K17693]
- ID3 (132414815): DNA-binding protein inhibitor ID3 [K17694]
- ID4 (132432794): DNA-binding protein inhibitor ID4 [K17695]
- SKIL (132424935): Ski-like protein [K18499]
- LEMD3 (132433860): inner nuclear membrane protein Man1 [K19410]
- TGIF2 (132437576): homeobox protein TGIF2 [K19553]
- NBL1 (132427866): neuroblastoma suppressor of tumorigenicity 1 [K19558]
- LTBP1 (132434996): latent transforming growth factor beta binding protein 1 [K19559]
- GDF6 (132440252): growth/differentiation factor 6 [K20012]
- GDF7 (132435508): growth/differentiation factor 7 [K20013]
- BMP2 (132437787): bone morphogenetic protein 2 isoform X1 [K21283]
- INHBB (132428228): inhibin beta B chain [K22687]
- INHBC (132433811): inhibin beta C chain [K22688]
- INHBE (132433812): inhibin beta E chain [K22689]
- RGMA (132420756): repulsive guidance molecule A [K23096]
- HJV (132436188): hemojuvelin [K23100]
- HAMP (132416207): hepcidin [K23106]
- GREM1 (132419647): gremlin [K23318]
- THSD4 (132420855): thrombospondin type-1 domain-containing protein 4 [K23377]
- SMAD3 (132420878): mothers against decapentaplegic homolog 3 [K23605]
- TFR2 (132438285): transferrin receptor protein 2 [K23910]
- IGSF1 (132417815): immunoglobulin superfamily member 1 [K26168]
- EMP3 (132416863): epithelial membrane protein 3 [K26257]
- LRRC32 (132429054): transforming growth factor beta activator LRRC32 [K26316]
- NRROS (132424796): transforming growth factor beta activator LRRC33 [K26317]
- SKI (132426239): Ski oncogene [K26503]
- HFE (132432705): hereditary hemochromatosis protein [K26535]
- TMEM53 (132420254): transmembrane protein 53 [K28359]
